A KEGG organism pathway
Organism: Clostridium tagluense (Prokaryotes > Bacteria > Clostridia > Clostridium)
The steps and any description are KEGG's general ones. This genome's genes are matched to them by orthology.

## Reactions
* Propanoyl-CoA <=> Propenoyl-CoA. Electron-transferring flavoprotein + Propanoyl-CoA <=> Reduced electron-transferring flavoprotein + Propenoyl-CoA (R04432, EC 1.3.8.1). Catalysed by butyryl-CoA dehydrogenase: LL095_01430.
* beta-Alanine => Pantothenate. ATP + (R)-Pantoate + beta-Alanine <=> AMP + Diphosphate + Pantothenate (R02473, EC 6.3.2.1). Catalysed by pantoate--beta-alanine ligase: panC (LL095_17990).
* L-Aspartate => beta-Alanine. L-Aspartate <=> beta-Alanine + CO2 (R00489, EC 4.1.1.11, 4.1.1.15). Catalysed by aspartate 1-decarboxylase: LL095_17995; glutamate decarboxylase: LL095_09770.
* 5,6-Dihydrouracil <=> Uracil. 5,6-Dihydrouracil + NAD+ <=> Uracil + NADH + H+ (R00977, EC 1.3.1.1). Catalysed by dihydropyrimidine dehydrogenase (NAD+) subunit PreT: LL095_03135; dihydropyrimidine dehydrogenase (NAD+) subunit PreA: preA (LL095_03140).
* 3-Aminopropanal => beta-Alanine. 3-Aminopropanal + NAD+ + H2O <=> beta-Alanine + NADH + H+ (R00904, EC 1.2.1.3). Catalysed by aldehyde dehydrogenase (NAD+): LL095_21465.
* 4-Aminobutyraldehyde => 4-Aminobutanoate. 4-Aminobutyraldehyde + NAD+ + H2O <=> 4-Aminobutanoate + NADH + H+ (R02549, EC 1.2.1.3). Catalysed by aldehyde dehydrogenase (NAD+): LL095_21465.

This pathway is beta-Alanine metabolism - Clostridium tagluense.
KEGG pathway ctag00410
Class: Metabolism > Metabolism of other amino acids
